Organism: Rattus norvegicus (translated from human by orthology)
Evidence: text mining, prediction, high-throughput screens or automatic expansion of pathway diagrams; not curated as such by hand

Text-mined or predicted regulation:
Transcription factors without a cited paper, each regulates transcription of [this gene product]: A0A8I5ZMQ8, Egr1, Foxa1, Gata2, Gata3, Hnf4a, Mitf, Runx1, Tp53 [PAZAR, DoRothEA confidence D]; Bmal1 [ReMap, DoRothEA confidence D]

Target: A6HRQ4
Identifier: A6HRQ4